Pentose and glucuronate interconversion in Nitratireductor basaltis

Class: Carbohydrate metabolism. Proteins placed by automatic annotation (unreviewed entries).

Member: glucuronate isomerase (EC 5.3.1.12). Genes: uxaC_2 (EL18_03351, A0A084U5A5)
  D-glucuronate = D-fructuronate [RHEA:13049]
  aldehydo-D-galacturonate = keto-D-tagaturonate [RHEA:27702]
Member: mannonate dehydratase (EC 4.2.1.8). Genes: uxuA (EL18_00260, A0A084U8F9)
  D-mannonate = 2-dehydro-3-deoxy-D-gluconate + H2O [RHEA:20097]
Member: glucuronate isomerase (EC 5.3.1.12). Genes: uxaC_1 (EL18_00259, A0A084U8F8)
  aldehydo-D-galacturonate = keto-D-tagaturonate [RHEA:27702]
  D-glucuronate = D-fructuronate [RHEA:13049]
